Fructose and mannose metabolism - Rhizobium lusitanum
KEGG pathway rls00051
Organism: Rhizobium lusitanum (Prokaryotes > Bacteria > Alphaproteobacteria > Rhizobium)
Derived from the reference map by orthology, which does not show that the pathway is active here.
Class: Metabolism > Carbohydrate metabolism

GDP-Man biosynthesis, Fru-6P => GDP-Man (module M01000, complete in this genome)
1. D-Fructose 6-phosphate <=> D-Mannose 6-phosphate. D-Mannose 6-phosphate <=> D-Fructose 6-phosphate (R00772, EC 5.3.1.8). Catalysed by mannose-6-phosphate isomerase: HB780_25420.
2. D-Mannose 6-phosphate <=> D-Mannose 1-phosphate (R01818, EC 5.4.2.8). Catalysed by phosphomannomutase: HB780_27295.
3. D-Mannose 1-phosphate => GDP-mannose. GTP + D-Mannose 1-phosphate <=> Diphosphate + GDP-mannose (R00885, EC 2.7.7.13). Catalysed by mannose-1-phosphate guanylyltransferase: HB780_21860.

GDP-D-Rha biosynthesis, GDP-Man => GDP-D-Rha (module M01018, complete in this genome)
1. GDP-mannose => GDP-4-dehydro-6-deoxy-D-mannose. GDP-mannose <=> GDP-4-dehydro-6-deoxy-D-mannose + H2O (R00888, EC 4.2.1.47). Catalysed by GDPmannose 4,6-dehydratase: gmd (HB780_25410).
2. GDP-4-dehydro-6-deoxy-D-mannose <=> GDP-6-deoxy-D-mannose. GDP-6-deoxy-D-mannose + NAD+ <=> GDP-4-dehydro-6-deoxy-D-mannose + NADH + H+ (R03397, EC 1.1.1.281). Catalysed by GDP-4-dehydro-6-deoxy-D-mannose reductase: HB780_25405. Alternatively: GDP-6-deoxy-D-mannose + NADP+ <=> GDP-4-dehydro-6-deoxy-D-mannose + NADPH + H+ (R03399, EC 1.1.1.281). Catalysed by GDP-4-dehydro-6-deoxy-D-mannose reductase: HB780_25405.

Further reactions
D-Fructose => D-Fructose 6-phosphate. ATP + D-Fructose <=> ADP + D-Fructose 6-phosphate (R00760, EC 2.7.1.4). Catalysed by fructokinase: HB780_28485.
D-Fructose 6-phosphate <=> D-Fructose 1,6-bisphosphate. Diphosphate + D-Fructose 6-phosphate <=> Orthophosphate + D-Fructose 1,6-bisphosphate (R00764, EC 2.7.1.90). Catalysed by diphosphate-dependent phosphofructokinase: HB780_18100.
D-Fructose 1,6-bisphosphate <=> D-Glyceraldehyde 3-phosphate. D-Fructose 1,6-bisphosphate <=> Glycerone phosphate + D-Glyceraldehyde 3-phosphate (R01068, EC 4.1.2.13). Catalysed by fructose-bisphosphate aldolase, class I: HB780_21300; fructose-bisphosphate aldolase, class II: HB780_03555.
D-Glyceraldehyde 3-phosphate <=> Glycerone phosphate (R01015, EC 5.3.1.1). Catalysed by triosephosphate isomerase (TIM): HB780_15985.
D-Fructose 1-phosphate <=> Glycerone phosphate + D-Glyceraldehyde (R02568, EC 4.1.2.13). Catalysed by fructose-bisphosphate aldolase, class I: HB780_21300; fructose-bisphosphate aldolase, class II: HB780_03555.
D-Mannose => D-Mannose 6-phosphate. Protein N(pi)-phospho-L-histidine + D-Mannose <=> Protein histidine + D-Mannose 6-phosphate (R02630, EC 2.7.1.191). Catalysed by mannose PTS system EIIA component: HB780_25995.
L-Rhamnose <=> L-Rhamnulose (R02437, EC 5.3.1.14). Catalysed by L-rhamnose isomerase / sugar isomerase: rhaI (HB780_08765).
2,4-Diketo-3-deoxy-L-fuconate => (S)-Lactate. 2,4-Diketo-3-deoxy-L-fuconate + H2O <=> (S)-Lactate + Pyruvate (R10691, EC 3.7.1.26). Catalysed by 2,4-didehydro-3-deoxy-L-rhamnonate hydrolase: HB780_25905.
D-Sorbitol <=> D-Fructose. D-Sorbitol + NAD+ <=> D-Fructose + NADH + H+ (R00875, EC 1.1.1.-). Catalysed by galactitol 2-dehydrogenase / sorbitol dehydrogenase: HB780_11275, HB780_13020.
alpha-D-Glucose <=> D-Fructose (R00878, EC 5.3.1.5). Catalysed by xylose isomerase: HB780_03220, xylA (HB780_22185).
L-Fuculose 1-phosphate => (S)-Lactaldehyde + Glycerone phosphate. L-Fuculose 1-phosphate <=> Glycerone phosphate + (S)-Lactaldehyde (R02262, EC 4.1.2.17). Catalysed by L-fuculose-phosphate aldolase: HB780_02100.
D-Allose 6-phosphate <=> D-Allulose 6-phosphate (R09030, EC 5.3.1.6). Catalysed by ribose 5-phosphate isomerase B: rpiB (HB780_02095).
L-Fucose => L-Fucono-1,5-lactone. L-Fucose + NAD+ <=> L-Fucono-1,5-lactone + NADH + H+ (R08926, EC 1.1.1.122). Catalysed by D-threo-aldose 1-dehydrogenase: HB780_05160.
L-Fuconate => 2-Dehydro-3-deoxy-L-fuconate. L-Fuconate <=> 2-Dehydro-3-deoxy-L-fuconate + H2O (R03688, EC 4.2.1.68). Catalysed by L-fuconate dehydratase: HB780_20710.
2-Dehydro-3-deoxy-L-fuconate => 2,4-Diketo-3-deoxy-L-fuconate. 2-Dehydro-3-deoxy-L-fuconate + NAD+ <=> 2,4-Diketo-3-deoxy-L-fuconate + NADH + H+ (R10690, EC 1.1.1.434). Catalysed by 2-dehydro-3-deoxy-L-fuconate 4-dehydrogenase: HB780_22315.
alpha-L-Fucopyranose <=> beta-L-Fucopyranose (R10764, EC 5.1.3.29). Catalysed by L-fucose mutarotase: HB780_03190, HB780_22460, HB780_28440.
D-Mannitol 1-phosphate <=> Mannitol. D-Mannitol 1-phosphate + H2O <=> Mannitol + Orthophosphate (R02167, EC 3.1.3.22). Catalysed by mannitol-1-/sugar-/sorbitol-6-phosphatase: HB780_04870, HB780_21220.

Modules complete in this genome
GDP-Man biosynthesis, Fru-6P => GDP-Man (M01000)
GDP-D-Rha biosynthesis, GDP-Man => GDP-D-Rha (M01018)
